A KEGG organism pathway
Organism: Xanthomonas oryzae pv. oryzicola BLS256 (Prokaryotes > Bacteria > other Gammaproteobacteria > Xanthomonas)
Projected from a reference pathway through KEGG orthologs, so not all of it need apply to this organism.

## Reaction sequence 1
1) Sulfate <=> Adenylyl sulfate. ATP + Sulfate <=> Diphosphate + Adenylyl sulfate (R00529, EC 2.7.7.4). Catalysed by bifunctional enzyme CysN/CysC: raxQ (XOC_3568); sulfate adenylyltransferase subunit 2: raxP (XOC_3569).
2) Adenylyl sulfate => 3'-Phosphoadenylyl sulfate. ATP + Adenylyl sulfate <=> ADP + 3'-Phosphoadenylyl sulfate (R00509, EC 2.7.1.25). Catalysed by bifunctional enzyme CysN/CysC: raxQ.
3) 3'-Phosphoadenylyl sulfate => Sulfite. Thioredoxin + 3'-Phosphoadenylyl sulfate <=> Thioredoxin disulfide + Sulfite + Adenosine 3',5'-bisphosphate (R02021, EC 1.8.4.8). Catalysed by phosphoadenosine phosphosulfate reductase: cysH (XOC_3572).
4) Sulfite <=> Hydrogen sulfide. Hydrogen sulfide + 3 NADP+ + 3 H2O <=> Sulfite + 3 NADPH + 3 H+ (R00858, EC 1.8.1.2). Catalysed by sulfite reductase (NADPH) flavoprotein alpha-component: XOC_3570, XOC_4335; sulfite reductase (NADPH) hemoprotein beta-component: cysI (XOC_3571).

## Further reactions
* 3-(Methylthio)propanoyl-CoA => 3-(Methylthio)acryloyl-CoA. 3-(Methylthio)propanoyl-CoA + Acceptor <=> 3-(Methylthio)acryloyl-CoA + Reduced acceptor (R11130, EC 1.3.99.41). Catalysed by 3-(methylsulfanyl)propanoyl-CoA dehydrogenase: XOC_1885.
* O-Acetyl-L-serine + Hydrogen sulfide => L-Cysteine. O-Acetyl-L-serine + Hydrogen sulfide <=> L-Cysteine + Acetate (R00897, EC 2.5.1.47). Catalysed by cysteine synthase: cysK (XOC_3581).
* 3'-Phosphoadenylyl sulfate => Adenylyl sulfate. 3'-Phosphoadenylyl sulfate + H2O <=> Adenylyl sulfate + Orthophosphate (R00508, EC 3.1.3.7). Catalysed by 3'(2'), 5'-bisphosphate nucleotidase: cysQ (XOC_3251).
* O-Succinyl-L-homoserine + Hydrogen sulfide => Succinate + L-Homocysteine. O-Succinyl-L-homoserine + Hydrogen sulfide <=> L-Homocysteine + Succinate (R01288, EC 2.5.1.48). Catalysed by cystathionine gamma-synthase: metB (XOC_3218).
* Thiosulfate => Sulfite. Thiosulfate + Cyanide ion <=> Sulfite + Thiocyanate (R01931, EC 2.8.1.1). Catalysed by thiosulfate/3-mercaptopyruvate sulfurtransferase: XOC_1815.
* L-Homoserine => O-Succinyl-L-homoserine. Succinyl-CoA + L-Homoserine <=> CoA + O-Succinyl-L-homoserine (R01777, EC 2.3.1.46). Catalysed by homoserine O-acetyltransferase/O-succinyltransferase: metX (XOC_2728), XOC_3219.
* Alkanesulfonate => Sulfite. Alkanesulfonate + Reduced FMN + Oxygen <=> Aldehyde + FMN + Sulfite + H2O (R07210, EC 1.14.14.5). Catalysed by FMN reductase: XOC_4353.
* Methanesulfonic acid => Sulfite. Methanesulfonic acid + Reduced FMN + Oxygen <=> FMN + Sulfite + H2O + Formaldehyde (R10206, EC 1.14.14.34, 1.14.14.5). Catalysed by FMN reductase: XOC_4353.

## Other genes on the map
* XOC_1090: ABC transporter sulfate binding protein [K23163]
* cysT (XOC_1091): sulfate ABC transporter, permease protein CysT [K02046]
* cysW (XOC_1092): sulfate ABC transporter, permease protein CysW [K02047]
* cysA (XOC_1093): sulfate-thiosulfate import ATP-binding protein CysA [K02045; EC 7.3.2.3]
* XOC_0896: ABC transporter substrate binding protein [K15553]
* XOC_0893: permease [K15554]

The pathway described above: Sulfur metabolism - Xanthomonas oryzae pv. oryzicola BLS256
KEGG pathway xor00920
Class: Metabolism > Energy metabolism

Sulfur is an essential element for life and the metabolism of organic sulfur compounds plays an important role in the global sulfur cycle. Sulfur occurs in various oxidation states ranging from +6 in sulfate to -2 in sulfide (H2S). Sulfate reduction can occur in both an energy consuming assimilatory pathway and an energy producing dissimilatory pathway. The assimilatory pathway, which is found in a wide range of organisms, produces reduced sulfur compounds for the biosynthesis of S-containing amino acids and does not lead to direct excretion of sulfide. In the dissimilatory pathway, which is restricted to obligatory anaerobic bacterial and archaeal lineages, sulfate (or sulfur) is the terminal electron acceptor of the respiratory chain producing large quantities of inorganic sulfide. Both pathways start from the activation of sulfate by reaction with ATP to form adenylyl sulfate (APS). In the assimilatory pathway APS is converted to 3'-phosphoadenylyl sulfate (PAPS) and then reduced to sulfite, and sulfite is further reduced to sulfide by the assimilatory sulfite reductase. In the dissimilatory pathway APS is directly reduced to sulfite, and sulfite is further reduced to sulfide by the dissimilatory sulfite reductase. The capacity for oxidation of sulfur is quite widespread among bacteria and archaea, comprising phototrophs and chemolithoautotrophs. The SOX (sulfur-oxidation) system is a well-known sulfur oxidation pathway and is found in both photosynthetic and non-photosynthetic sulfur-oxidizing bacteria. Green sulfur bacteria and purple sulfur bacteria carry out anoxygenic photosynthesis with reduced sulfur compounds such as sulfide and elemental sulfur, as well as thiosulfate (in some species with the SOX system), as the electron donor for photoautotrophic growth. In some chemolithoautotrophic sulfur oxidizers (such as Thiobacillus denitrificans), it has been suggested that dissimilatory sulfur reduction enzymes operate in the reverse direction, forming a sulfur oxidation pathway from sulfite to APS and then to sulfate.

## Modules complete in this genome
* Assimilatory sulfate reduction, sulfate => H2S (M00176)
